Pathway: Glyoxylate and dicarboxylate metabolism - Qipengyuania spongiae
KEGG pathway qsp00630
Organism: Qipengyuania spongiae (Prokaryotes > Bacteria > Alphaproteobacteria > Qipengyuania)
Derived from the reference map by orthology, which does not show that the pathway is active here.
Class: Metabolism > Carbohydrate metabolism

Glyoxylate cycle (module M00012, complete in this genome):
1. Acetyl-CoA + Oxaloacetate <=> Citrate. Citrate + CoA <=> Acetyl-CoA + H2O + Oxaloacetate (R00351, EC 2.3.3.1). Catalysed by citrate synthase: L1F33_11925.
2. Citrate <=> cis-Aconitate. Citrate <=> cis-Aconitate + H2O (R01325, EC 4.2.1.3). Catalysed by aconitate hydratase A / 2-methylisocitrate dehydratase: acnA (L1F33_14215).
3. cis-Aconitate <=> Isocitrate. Isocitrate <=> cis-Aconitate + H2O (R01900, EC 4.2.1.3). Catalysed by aconitate hydratase A / 2-methylisocitrate dehydratase: acnA.
4. Isocitrate => Glyoxylate. Isocitrate <=> Succinate + Glyoxylate (R00479, EC 4.1.3.1). Catalysed by isocitrate/methylisocitrate lyase: L1F33_10795.
5. Acetyl-CoA + Glyoxylate <=> (S)-Malate. (S)-Malate + CoA <=> Acetyl-CoA + H2O + Glyoxylate (R00472, EC 2.3.3.9). Catalysed by malate synthase: L1F33_07115.
6. (S)-Malate <=> Oxaloacetate. (S)-Malate + NAD+ <=> Oxaloacetate + NADH + H+ (R00342, EC 1.1.1.37). Catalysed by malate dehydrogenase: mdh (L1F33_10080).

Propanoyl-CoA metabolism, propanoyl-CoA => succinyl-CoA (module M00741, complete in this genome):
1. Propanoyl-CoA => (S)-Methylmalonyl-CoA. ATP + Propanoyl-CoA + HCO3- <=> ADP + Orthophosphate + (S)-Methylmalonyl-CoA (R01859, EC 6.4.1.3). Catalysed by propionyl-CoA carboxylase alpha subunit: L1F33_13060; propionyl-CoA carboxylase beta subunit: L1F33_13095.
2. (S)-Methylmalonyl-CoA => (R)-Methylmalonyl-CoA. (R)-Methylmalonyl-CoA <=> (S)-Methylmalonyl-CoA (R02765, EC 5.1.99.1). Catalysed by methylmalonyl-CoA/ethylmalonyl-CoA epimerase: mce (L1F33_13085).
3. (R)-Methylmalonyl-CoA <=> Succinyl-CoA (R00833, EC 5.4.99.2). Catalysed by methylmalonyl-CoA mutase: scpA (L1F33_13080).

Ethylmalonyl pathway (module M00373, partly present):
1. Acetyl-CoA => Acetoacetyl-CoA. 2 Acetyl-CoA <=> CoA + Acetoacetyl-CoA (R00238, EC 2.3.1.9). Catalysed by acetyl-CoA C-acetyltransferase: L1F33_00230, L1F33_00260, L1F33_06835, L1F33_12080, L1F33_13195.
2. Acetoacetyl-CoA => (R)-3-Hydroxybutanoyl-CoA. (R)-3-Hydroxybutanoyl-CoA + NADP+ <=> Acetoacetyl-CoA + NADPH + H+ (R01977, EC 1.1.1.36). Catalysed by acetoacetyl-CoA reductase: phbB (L1F33_02305).
3. (R)-3-Hydroxybutanoyl-CoA => Crotonoyl-CoA. Reaction R03027. No gene is listed for this step.
4. Crotonoyl-CoA => (2S)-Ethylmalonyl-CoA. Reaction R09291. No gene is listed for this step.
5. (2S)-Ethylmalonyl-CoA <=> (2R)-Ethylmalonyl-CoA (R09979, EC 5.1.99.1). Catalysed by methylmalonyl-CoA/ethylmalonyl-CoA epimerase: mce.
6. (2R)-Ethylmalonyl-CoA => (2S)-Methylsuccinyl-CoA. Reaction R09292. No gene is listed for this step.
7. (2S)-Methylsuccinyl-CoA => 2-Methylfumaryl-CoA. (2S)-Methylsuccinyl-CoA + Electron-transferring flavoprotein <=> 2-Methylfumaryl-CoA + Reduced electron-transferring flavoprotein (R09293, EC 1.3.8.12). Catalysed by (2S)-methylsuccinyl-CoA dehydrogenase: L1F33_00225.
8. 2-Methylfumaryl-CoA => L-erythro-3-Methylmalyl-CoA. Reaction R05076. No gene is listed for this step.
9. L-erythro-3-Methylmalyl-CoA => Propanoyl-CoA + Glyoxylate. Reaction R00934. No gene is listed for this step.
10. Glyoxylate <=> L-Malyl-CoA. Reaction R00473. No gene is listed for this step.
11. L-Malyl-CoA => (S)-Malate. Reaction R10612. No gene is listed for this step.
12. From the product of step 9: Propanoyl-CoA => (S)-Methylmalonyl-CoA. Reaction R01859 (L1F33_13060, L1F33_13095), as in step 1 of module M00741.
13. (S)-Methylmalonyl-CoA => (R)-Methylmalonyl-CoA. Reaction R02765 (mce), as in step 2 of module M00741.
14. (R)-Methylmalonyl-CoA => Succinyl-CoA. Reaction R00833 (scpA), as in step 3 of module M00741.

Further reactions:
- 2-Phosphoglycolate => Glycolate. 2-Phosphoglycolate + H2O <=> Glycolate + Orthophosphate (R01334, EC 3.1.3.18). Catalysed by phosphoglycolate phosphatase: L1F33_05535, L1F33_07215.
- Hydrogen peroxide => Oxygen. 2 Hydrogen peroxide <=> Oxygen + 2 H2O (R00009, EC 1.11.1.6). Catalysed by catalase: L1F33_01460, L1F33_14265.
- Glycine => L-Serine. 5,10-Methylenetetrahydrofolate + Glycine + H2O <=> Tetrahydrofolate + L-Serine (R00945, EC 2.1.2.1). Catalysed by glycine hydroxymethyltransferase: L1F33_11075.
- Hydroxypyruvate => D-Glycerate. D-Glycerate + NAD+ <=> Hydroxypyruvate + NADH + H+ (R01388, EC 1.1.1.26). Catalysed by glyoxylate reductase: L1F33_12095.
- Glycine => Ammonia. Glycine + Tetrahydrofolate + NAD+ <=> 5,10-Methylenetetrahydrofolate + Ammonia + CO2 + NADH + H+ (R01221, EC 1.4.1.27). Catalysed by glycine cleavage system P protein (glycine dehydrogenase) subunit 1: gcvPA (L1F33_13950); glycine cleavage system P protein (glycine dehydrogenase) subunit 2: gcvPB (L1F33_13945); dihydrolipoyl dehydrogenase: lpdA (L1F33_10050), lpdA (L1F33_11570); glycine cleavage system T protein (aminomethyltransferase): gcvT (L1F33_13960); glycine cleavage system H protein: gcvH (L1F33_13955).
- Glycolate <=> Glyoxylate. Glycolate + NAD+ <=> Glyoxylate + NADH + H+ (R00717, EC 1.1.1.26). Catalysed by glyoxylate reductase: L1F33_12095.
- L-Glutamate => L-Glutamine. ATP + L-Glutamate + Ammonia <=> ADP + Orthophosphate + L-Glutamine (R00253, EC 6.3.1.2). Catalysed by glutamine synthetase: glnA (L1F33_05825).
- Acetate => Acetyl-CoA. ATP + Acetate + CoA <=> AMP + Diphosphate + Acetyl-CoA (R00235, EC 6.2.1.1). Catalysed by acetyl-CoA synthetase: acs (L1F33_00210).
- 4-Hydroxy-2-oxoglutarate <=> Pyruvate + Glyoxylate (R00470, EC 4.1.3.42). Catalysed by 2-dehydro-3-deoxyphosphogluconate aldolase / (4S)-4-hydroxy-2-oxoglutarate aldolase: eda (L1F33_00580).
- N-Formylderivatives => Formate. L-Formylkynurenine + H2O <=> Formate + L-Kynurenine (R01959, EC 3.5.1.9). Catalysed by arylformamidase: kynB (L1F33_04125).

Modules complete in this genome:
- Glyoxylate cycle (M00012)
- Propanoyl-CoA metabolism, propanoyl-CoA => succinyl-CoA (M00741)
- Glycine cleavage system (M00621)
